9749 (GEMsforTrophicLevels): ROS detoxification
Organism: Delphinapterus leucas
10 reactions and 4 genes.

reaction | equation | compartment | EC | gene rule | PMID
HMR_3960 | 2 H+ + 2 O2- → H2O2 + O2 | cytosol | 1.15.1.1 | SOD2 or SOD3 or SOD1 | 17603022, 6240978, 7876265
HMR_3980 | 2 H2O2 → 2 H2O + O2 | cytosol | 1.11.1.6 | CAT | 12054464, 1657986
HMR_3982 | 2 H2O2 → 2 H2O + O2 | mitochondria | 1.11.1.6 | CAT | 12054464, 1657986
HMR_4767 | bilirubin + bilirubin-bisglucuronoside → 2 bilirubin-monoglucuronoside | endoplasmic reticulum | 2.4.1.95 | - | -
HMR_6608 | hydroxide ⇌ hydroxyl radical | cytosol | - | - | -
HMR_8409 | 2 H+ + 2 O2- → H2O2 + O2 | extracellular | 1.15.1.1 | SOD3 | -
HMR_8410 | 2 H+ + 2 O2- → H2O2 + O2 | mitochondria | 1.15.1.1 | SOD2 | -
HMR_8413 | 2 H+ + 2 O2- → H2O2 + O2 | nucleus | 1.15.1.1 | SOD1 | -
HMR_8415 | 2 H+ + 2 O2- → H2O2 + O2 | peroxisome | 1.15.1.1 | SOD1 | -
CATr: Catalase | 2 H2O2 → 2 H2O + O2 | endoplasmic reticulum | - | - | -

Genes: SOD2, SOD3, SOD1, CAT